# FAM3B
Organism: Ovis aries

Receptors in cell-cell communication lists:
FGFR1: listed by ConnectomeDB2025; inferred from the human pair; PMID 33975953
FGFR2: listed by ConnectomeDB2025; inferred from the human pair; PMID 33975953
FGFR3: listed by ConnectomeDB2025; inferred from the human pair; PMID 33975953
FGFR4: listed by ConnectomeDB2025; inferred from the human pair; PMID 33975953